MapMan bin: Protein translocation > nucleus > nucleocytoplasmic transport > nuclear pore complex (NPC) > outer ring
Species: Lonicera japonica
Database: MapMan bin assignment (PLAZA 5.0)
Identifier: 23.5.1.1.1
Parent bin: Protein translocation > nucleus > nucleocytoplasmic transport > nuclear pore complex (NPC)
Child terms with annotated genes: Protein translocation > nucleus > nucleocytoplasmic transport > nuclear pore complex (NPC) > outer ring > scaffold nucleoporin (NUP160) (1); Protein translocation > nucleus > nucleocytoplasmic transport > nuclear pore complex (NPC) > outer ring > scaffold nucleoporin (ELYS) (1); Protein translocation > nucleus > nucleocytoplasmic transport > nuclear pore complex (NPC) > outer ring > scaffold nucleoporin (NUP107) (1); Protein translocation > nucleus > nucleocytoplasmic transport > nuclear pore complex (NPC) > outer ring > scaffold nucleoporin (NUP133) (1); Protein translocation > nucleus > nucleocytoplasmic transport > nuclear pore complex (NPC) > outer ring > scaffold nucleoporin (NUP96/MOS3) (1); Protein translocation > nucleus > nucleocytoplasmic transport > nuclear pore complex (NPC) > outer ring > scaffold nucleoporin (NUP75/85) (1); Protein translocation > nucleus > nucleocytoplasmic transport > nuclear pore complex (NPC) > outer ring > scaffold nucleoporin (NUP43) (2); Protein translocation > nucleus > nucleocytoplasmic transport > nuclear pore complex (NPC) > outer ring > scaffold nucleoporin (SEH1) (2); Protein translocation > nucleus > nucleocytoplasmic transport > nuclear pore complex (NPC) > outer ring > scaffold nucleoporin (ALADIN) (4); Protein translocation > nucleus > nucleocytoplasmic transport > nuclear pore complex (NPC) > outer ring > scaffold nucleoporin (RAE1) (2)

Protein translocation > nucleus > nucleocytoplasmic transport > nuclear pore complex (NPC) > outer ring > scaffold nucleoporin (NUP160) (1):
- Lj5C310G5

Protein translocation > nucleus > nucleocytoplasmic transport > nuclear pore complex (NPC) > outer ring > scaffold nucleoporin (ELYS) (1):
Lj2C224T11

Protein translocation > nucleus > nucleocytoplasmic transport > nuclear pore complex (NPC) > outer ring > scaffold nucleoporin (NUP107) (1):
- Lj9C535G6

Protein translocation > nucleus > nucleocytoplasmic transport > nuclear pore complex (NPC) > outer ring > scaffold nucleoporin (NUP133) (1):
Lj8A134T75

Protein translocation > nucleus > nucleocytoplasmic transport > nuclear pore complex (NPC) > outer ring > scaffold nucleoporin (NUP96/MOS3) (1):
Lj5A78T80

Protein translocation > nucleus > nucleocytoplasmic transport > nuclear pore complex (NPC) > outer ring > scaffold nucleoporin (NUP75/85) (1):
Lj8A581G22

Protein translocation > nucleus > nucleocytoplasmic transport > nuclear pore complex (NPC) > outer ring > scaffold nucleoporin (NUP43) (2):
- Lj7A464T42
- Lj7A464G38

Protein translocation > nucleus > nucleocytoplasmic transport > nuclear pore complex (NPC) > outer ring > scaffold nucleoporin (SEH1) (2):
- Lj8C194T1
- Lj8A209T47

Protein translocation > nucleus > nucleocytoplasmic transport > nuclear pore complex (NPC) > outer ring > scaffold nucleoporin (ALADIN) (4):
Lj1A24G66, Lj1A24G67, Lj2A730T35, Lj2A730T36

Protein translocation > nucleus > nucleocytoplasmic transport > nuclear pore complex (NPC) > outer ring > scaffold nucleoporin (RAE1) (2):
Lj5C242G9, Lj9A319T64
